EMBL GEMs Sphingobacterium mizutaii DSM 11724: 4 hydroxyphenylacetate catabolism
Organism: Sphingobacterium mizutaii DSM 11724
6 reactions and 4 genes.
The model file names no subsystems; reactions are grouped by the subsystem or pathway that their identifiers have in BiGG, VMH, KEGG or MetaCyc, so a group may be only a fragment of its pathway.

1. 5 carboxymethyl 2 hydroxymuconate delta isomerase (CMHMI), EC 5.3.3.10
   5-Carboxymethyl-2-hydroxymuconate -> 5-Carboxy-2-oxohept-3-enedioate  (cytosol)
   Genes: CKW03_RS13820 [WP_093097984_1]

2. 5 carboxy 2 oxohept 3 enedioate decarboxylation (OPTCCL)
   H+ + 5-Carboxy-2-oxohept-3-enedioate -> CO2 + 2-Hydroxyhepta-2-4-dienedioate  (cytosol)
   Genes: CKW03_RS06485 [WP_093095165_1]

3. 2hh24dd hydratase (2HH24DDH)
   H2O + 2-Hydroxyhepta-2-4-dienedioate -> 4-Hydroxy-2-ketopimelate  (cytosol)

4. 4h2kpi Lyase (4H2KPILY), EC 4.1.2.52
   4-Hydroxy-2-ketopimelate -> Pyruvate + Succinic semialdehyde  (cytosol)

5. 4 hydroxyphenylacetate 3 monooxygenase nadh (HPA3MO), EC 1.14.14.9
   H+ + Nicotinamide adenine dinucleotide - reduced + O2 + 4-Hydroxyphenylacetate -> H2O + Nicotinamide adenine dinucleotide + 3-4-Dihydroxyphenylacetate  (cytosol)
   Genes: thiM [WP_093097641_1]

6. 3 4 dihydroxyphenylacetate 2 3 dioxygenase (DHPDO), EC 1.13.11.15
   O2 + 3-4-Dihydroxyphenylacetate -> H+ + 2-Hydroxy-5-carboxymethylmuconate-Semialdehyde  (cytosol)
   Genes: CKW03_RS12175 [WP_093097812_1]

Genes: CKW03_RS13820, CKW03_RS12175, thiM, CKW03_RS06485